Organism: Tarenaya hassleriana
Source: MapMan bin assignment (PLAZA 5.0)

HDA9-PWR complex (5):
THA.LOC104814794, THA.LOC104806084, THA.LOC104819148, THA.LOC104821238, THA.LOC104819248

SNL-HDA19 complex (18):
THA.LOC104804076, THA.LOC104806417, THA.LOC104823669, THA.LOC104823590, THA.LOC104813845, THA.LOC104802003, THA.LOC104806440, THA.LOC104819649, THA.LOC104808829, THA.LOC104822375, THA.LOC104818396, THA.LOC104821488, THA.LOC104805422, THA.LOC104817899, THA.LOC104822068, THA.LOC104821055, THA.LOC104816111, THA.LOC104800528

Subgroup 3 (4):
THA.LOC104804076, THA.LOC104814794, THA.LOC104821488, THA.LOC104800509

MapMan bin: Chromatin organisation > post-translational histone modification > histone deacetylation > HD1 histone deacetylase family > class-I histone deacetylase activities
Identifier: 12.3.2.1.1
Parent bin: Chromatin organisation > post-translational histone modification > histone deacetylation > HD1 histone deacetylase family
Child terms with annotated genes: Chromatin organisation > post-translational histone modification > histone deacetylation > HD1 histone deacetylase family > class-I histone deacetylase activities > HDA9-PWR deacetylation complex (5); Chromatin organisation > post-translational histone modification > histone deacetylation > HD1 histone deacetylase family > class-I histone deacetylase activities > SNL-HDA19 histone deacetylase complex (18); Chromatin organisation > post-translational histone modification > histone deacetylation > HD1 histone deacetylase family > class-I histone deacetylase activities > histone deacetylase (HDA8) (4)
